Organism: Demequina mangrovi. Proteins placed by automatic annotation (unreviewed entries).

Sub-pathway: 1,4-dihydroxy-2-naphthoate from chorismate
Step 2 of 7: 2-succinyl-5-enolpyruvyl-6-hydroxy-3-cyclohexene-1-carboxylic-acid synthase (EC 2.2.1.9). Genes: menD (SAMN05421637_0908, A0A1H6WDG7)
  isochorismate + 2-oxoglutarate + H(+) = 5-enolpyruvoyl-6-hydroxy-2-succinyl-cyclohex-3-ene-1-carboxylate + CO2 [RHEA:25593]
Step 6 of 7: 1,4-dihydroxy-2-naphthoyl-CoA synthase (EC 4.1.3.36). Genes: menB (SAMN05421637_0906, A0A1H6W9M0)
  2-succinylbenzoyl-CoA + H(+) = 1,4-dihydroxy-2-naphthoyl-CoA + H2O [RHEA:26562]

Not placed at a step:
Other members. Genes: SAMN05421637_1783 (A0A1H6Z511)

Pathway: 1,4-dihydroxy-2-naphthoate biosynthesis (quinol/quinone metabolism) in Demequina mangrovi.
